Methylglyoxal degradation in Tianweitania populi

Class: Secondary metabolite metabolism. Proteins placed by automatic annotation (unreviewed entries).

Sub-pathway: (R)-lactate from methylglyoxal
Step 2 of 2: hydroxyacylglutathione hydrolase (EC 3.1.2.6). Genes: gloB (GCM10016234_32420, A0A8J3DSE6)
  an S-(2-hydroxyacyl)glutathione + H2O = a 2-hydroxy carboxylate + glutathione + H(+) [RHEA:21864]
